A KEGG organism pathway
Organism: Anopheles marshallii (Eukaryotes > Animals > Insects > Diptera)
Projected from a reference pathway through KEGG orthologs, so not all of it need apply to this organism.
Only part of this genome's gene assignments is listed here.

Reaction sequence 1:
Step 1: Dolichyl phosphate => N-Acetyl-D-glucosaminyldiphosphodolichol. UDP-N-acetyl-alpha-D-glucosamine + Dolichyl phosphate <=> UMP + N-Acetyl-D-glucosaminyldiphosphodolichol (R05969, EC 2.7.8.15). Catalysed by UDP-N-acetylglucosamine--dolichyl-phosphate N-acetylglucosaminephosphotransferase: Alg7 (128711978).
Step 2: N-Acetyl-D-glucosaminyldiphosphodolichol => N,N'-Chitobiosyldiphosphodolichol. UDP-N-acetyl-D-glucosamine + N-Acetyl-D-glucosaminyldiphosphodolichol <=> UDP + N,N'-Chitobiosyldiphosphodolichol (R05970, EC 2.4.1.141). Catalysed by beta-1,4-N-acetylglucosaminyltransferase: Alg13 (128709822); beta-1,4-N-acetylglucosaminyltransferase: Alg14 (128708576).
Step 3: N,N'-Chitobiosyldiphosphodolichol => (GlcNAc)2 (Man)1 (PP-Dol)1. GDP-D-mannose + N,N'-Chitobiosyldiphosphodolichol <=> GDP + G00003 (R05972, EC 2.4.1.142). Catalysed by beta-1,4-mannosyltransferase: Alg1 (128709432).
Step 4: (GlcNAc)2 (Man)1 (PP-Dol)1 => (GlcNAc)2 (Man)2 (PP-Dol)1. GDP-D-mannose + G00003 <=> GDP + G00004 (R05973, EC 2.4.1.132). Catalysed by alpha-1,3/alpha-1,6-mannosyltransferase: Alg2 (128706980).
Step 5: (GlcNAc)2 (Man)2 (PP-Dol)1 => (GlcNAc)2 (Man)3 (PP-Dol)1. GDP-D-mannose + G00004 <=> GDP + G00005 (R06238, EC 2.4.1.257). Catalysed by alpha-1,3/alpha-1,6-mannosyltransferase: Alg2.
Step 6: (GlcNAc)2 (Man)3 (PP-Dol)1 => (GlcNAc)2 (Man)4 (PP-Dol)1. G00005 + GDP-D-mannose <=> G10526 + GDP (R06127, EC 2.4.1.131). Catalysed by alpha-1,2-mannosyltransferase: Alg11 (128707665).
Step 7: (GlcNAc)2 (Man)4 (PP-Dol)1 => (GlcNAc)2 (Man)5 (PP-Dol)1. G10526 + GDP-D-mannose <=> G00006 + GDP (R06128, EC 2.4.1.131). Catalysed by alpha-1,2-mannosyltransferase: Alg11.
Step 8: (GlcNAc)2 (Man)5 (PP-Dol)1 => (GlcNAc)2 (Man)6 (PP-Dol)1. Dolichyl phosphate D-mannose + G00006 <=> Dolichyl phosphate + G10595 (R06258, EC 2.4.1.258). Catalysed by alpha-1,3-mannosyltransferase: Alg3 (128711660).
Step 9: (GlcNAc)2 (Man)6 (PP-Dol)1 => (GlcNAc)2 (Man)7 (PP-Dol)1. Dolichyl phosphate D-mannose + G10595 <=> Dolichyl phosphate + G10596 (R06259, EC 2.4.1.259). Catalysed by alpha-1,2-mannosyltransferase: Alg9 (128707687).
Step 10: (GlcNAc)2 (Man)7 (PP-Dol)1 => (GlcNAc)2 (Man)8 (PP-Dol)1. Dolichyl phosphate D-mannose + G10596 <=> Dolichyl phosphate + G10597 (R06260, EC 2.4.1.260). Catalysed by alpha-1,6-mannosyltransferase: Alg12 (128708849).
Step 11: (GlcNAc)2 (Man)8 (PP-Dol)1 => (GlcNAc)2 (Man)9 (PP-Dol)1. Dolichyl phosphate D-mannose + G10597 <=> Dolichyl phosphate + G00007 (R06261, EC 2.4.1.261). Catalysed by alpha-1,2-mannosyltransferase: Alg9.
Step 12: From the substrate of step 1: Dolichyl phosphate => Dolichyl beta-D-glucosyl phosphate. UDP-glucose + Dolichyl phosphate <=> UDP + Dolichyl beta-D-glucosyl phosphate (R01005, EC 2.4.1.117). Catalysed by dolichyl-phosphate beta-glucosyltransferase: wol (128715382).
Step 13: Dolichyl beta-D-glucosyl phosphate + (GlcNAc)2 (Man)9 (PP-Dol)1 => (Glc)1 (GlcNAc)2 (Man)9 (PP-Dol)1. Dolichyl D-glucosyl phosphate + G00007 <=> Dolichyl phosphate + G10598 (R06262, EC 2.4.1.267). Catalysed by alpha-1,3-glucosyltransferase: gny (128715558).
Step 14: (Glc)1 (GlcNAc)2 (Man)9 (PP-Dol)1 => (Glc)2 (GlcNAc)2 (Man)9 (PP-Dol)1. Dolichyl D-glucosyl phosphate + G10598 <=> Dolichyl phosphate + G10599 (R06263, EC 2.4.1.265). Catalysed by alpha-1,3-glucosyltransferase: xit (128707523).
Step 15: (Glc)2 (GlcNAc)2 (Man)9 (PP-Dol)1 => (Glc)3 (GlcNAc)2 (Man)9 (PP-Dol)1. Dolichyl D-glucosyl phosphate + G10599 <=> Dolichyl phosphate + G00008 (R06264, EC 2.4.1.256). Catalysed by alpha-1,2-glucosyltransferase: Alg10 (128707725).

Reaction sequence 2 (genes listed for only part of it):
Step 1: (GlcNAc)3 (Man)5 (Asn)1 => (GlcNAc)3 (Man)3 (Asn)1. G00013 + 2 H2O <=> G00014 + 2 alpha-D-Mannose (R05984, EC 3.2.1.114). Catalysed by alpha-mannosidase II: alpha-Man-IIa (128719831).
Step 2: (GlcNAc)3 (Man)3 (Asn)1 => (GlcNAc)4 (Man)3 (Asn)1. UDP-N-acetyl-D-glucosamine + G00014 <=> UDP + G00015 (R05985, EC 2.4.1.143). Catalysed by alpha-1,6-mannosyl-glycoprotein beta-1,2-N-acetylglucosaminyltransferase: Mgat2 (128718096).
Step 3: (GlcNAc)4 (Man)3 (Asn)1 => (GlcNAc)5 (Man)3 (Asn)1. UDP-N-acetyl-D-glucosamine + G00015 <=> UDP + G00019 (R05986, EC 2.4.1.144). Catalysed by beta-1,4-mannosyl-glycoprotein beta-1,4-N-acetylglucosaminyltransferase: 128711977.
Step 4: From the product of step 2: (GlcNAc)4 (Man)3 (Asn)1 => (GlcNAc)5 (Man)3 (Asn)1. UDP-N-acetyl-D-glucosamine + G00015 <=> UDP + G00020 (R05987, EC 2.4.1.145). Catalysed by alpha-1,3-mannosylglycoprotein beta-1,4-N-acetylglucosaminyltransferase A/B: Mgat4a (128711725).
Step 5: (GlcNAc)5 (Man)3 (Asn)1 => (GlcNAc)6 (Man)3 (Asn)1. Reaction R05991.
Step 6: (GlcNAc)6 (Man)3 (Asn)1 => (GlcNAc)7 (Man)3 (Asn)1. Reaction R05992.
Step 7: From the product of step 2: (GlcNAc)4 (Man)3 (Asn)1 => Core fucose. GDP-L-fucose + G00015 <=> GDP + Core fucose (R05988, EC 2.4.1.68). Catalysed by glycoprotein 6-alpha-L-fucosyltransferase: FucT6 (128719460).
Step 8: Core fucose => (Gal)2 (GlcNAc)4 (LFuc)1 (Man)3 (Asn)1. Reaction R05989.
Step 9: (Gal)2 (GlcNAc)4 (LFuc)1 (Man)3 (Asn)1 => DS 3. Reaction R05990.

Reaction sequence 3 (genes listed for only part of it):
Step 1: (Glc)3 (GlcNAc)2 (Man)9 (Asn)1 => (Glc)2 (GlcNAc)2 (Man)9 (Asn)1. Reaction R05979.
Step 2: (Glc)2 (GlcNAc)2 (Man)9 (Asn)1 => (Glc)1 (GlcNAc)2 (Man)9 (Asn)1. H2O + G00171 <=> D-Glucose + G00010 (R05980, EC 3.2.1.207). Catalysed by mannosyl-oligosaccharide alpha-1,3-glucosidase: GCS2alpha (128714467).
Step 3: (Glc)1 (GlcNAc)2 (Man)9 (Asn)1 => (GlcNAc)2 (Man)9 (Asn)1. H2O + G00010 <=> D-Glucose + G00011 (R05981, EC 3.2.1.207). Catalysed by mannosyl-oligosaccharide alpha-1,3-glucosidase: GCS2alpha.
Step 4: (GlcNAc)2 (Man)9 (Asn)1 => (GlcNAc)2 (Man)8 (Asn)1. H2O + G00011 <=> D-Mannose + G10694 (R06722, EC 3.2.1.209). Catalysed by endoplasmic reticulum Man9GlcNAc2 1,2-alpha-mannosidase: alpha-Man-Ib (128709831).
Step 5: (GlcNAc)2 (Man)8 (Asn)1 => (GlcNAc)2 (Man)5 (Asn)1. G10694 + 3 H2O <=> G00012 + 3 D-Mannose (R12479, EC 3.2.1.113). Catalysed by mannosyl-oligosaccharide alpha-1,2-mannosidase: alpha-Man-Ia (128714762).

Further reactions:
* (Glc)3 (GlcNAc)2 (Man)9 (PP-Dol)1 + Protein asparagine => Dolichyl diphosphate + (Glc)3 (GlcNAc)2 (Man)9 (Asn)1. Protein asparagine + G00008 <=> Dolichyl diphosphate + G00009 (R05976, EC 2.4.99.18). Catalysed by dolichyl-diphosphooligosaccharide---protein glycosyltransferase subunit 1 (ribophorin I): 128711993; dolichyl-diphosphooligosaccharide---protein glycosyltransferase subunit 2 (ribophorin II): OstDelta (128716002); dolichyl-diphosphooligosaccharide---protein glycosyltransferase subunit DAD1/OST2: Dad1 (128712104); dolichyl-diphosphooligosaccharide---protein glycosyltransferase subunit DDOST/WBP1: Ost48 (128711344); dolichyl-diphosphooligosaccharide---protein glycosyltransferase subunit MAGT1/TUSC3: Ostgamma (128712562); oligosaccharyltransferase complex subunit OSTC: 128713522; transmembrane protein 258: kud (128714326); dolichyl-diphosphooligosaccharide--protein glycosyltransferase subunit KCP2: 128715166.
* Dolichol => Dolichyl phosphate. CTP + Dolichol <=> CDP + Dolichyl phosphate (R01018, EC 2.7.1.108). Catalysed by dolichol kinase: Dolk (128717800).
* GDP-mannose + Dolichyl phosphate => Dolichyl phosphate D-mannose. GDP-mannose + Dolichyl phosphate <=> GDP + Dolichyl phosphate D-mannose (R01009, EC 2.4.1.83). Catalysed by dolichol-phosphate mannosyltransferase: Dpm1 (128716082); dolichol phosphate-mannose biosynthesis regulatory protein: Dpm2 (128712900); dolichol-phosphate mannosyltransferase subunit 3: Dpm3 (128707830).
* (GlcNAc)2 (Man)5 (Asn)1 => (GlcNAc)3 (Man)5 (Asn)1. UDP-N-acetyl-D-glucosamine + G00012 <=> UDP + G00013 (R05983, EC 2.4.1.101). Catalysed by alpha-1,3-mannosyl-glycoprotein beta-1,2-N-acetylglucosaminyltransferase: 128711683.
* Dolichyl diphosphate => Dolichyl phosphate. Dolichyl diphosphate + H2O <=> Dolichyl phosphate + Orthophosphate (R01004, EC 3.6.1.43). Catalysed by dolichyldiphosphatase: 128708611.
* Polyprenol => Dolichol. Dolichol + NADP+ <=> Polyprenol + NADPH + H+ (R12299, EC 1.3.1.94). Catalysed by 3-oxo-5-alpha-steroid 4-dehydrogenase 3 / polyprenol reductase: 128713836.
* ditrans,polycis-Polyprenal => Dolichal. Dolichal + NADP+ <=> ditrans,polycis-Polyprenal + NADPH + H+ (R13444, EC 1.3.1.94). Catalysed by 3-oxo-5-alpha-steroid 4-dehydrogenase 3 / polyprenol reductase: 128713836.

Interactions and regulation (reference wiring, genes placed by orthology):
* Key: -> activation, -| inhibition, => induced expression, =| repressed expression, --- binding, -+- dissociation, ..> indirect effect, -/- lost interaction, ... state change.
* alpha-Man-Ib is linked to alpha-Man-Ia (relation type not given)
* alpha-Man-Ia is linked to 128711683 [MGAT1] (relation type not given)

The pathway described above: N-Glycan biosynthesis - Anopheles marshallii
KEGG pathway amrs00510
Class: Metabolism > Glycan biosynthesis and metabolism

Modules complete in this genome:
* N-glycan precursor biosynthesis (M00055)
* N-glycosylation by oligosaccharyltransferase (M00072)
